Organism: Janibacter melonis. Proteins placed by automatic annotation (unreviewed entries).

Sub-pathway: glutathione from L-cysteine and L-glutamate
Step 2 of 2: glutathione synthase (EC 6.3.2.3). Genes: gshB (AWH69_03540, A0A176QGC7)
  gamma-L-glutamyl-L-cysteine + glycine + ATP = glutathione + ADP + phosphate + H(+) [RHEA:13557]

Pathway: glutathione biosynthesis (sulfur metabolism) in Janibacter melonis.
